# Dorso-ventral axis formation - Camponotus floridanus (Florida carpenter ant)
KEGG pathway cfo04320
Organism: Camponotus floridanus (Florida carpenter ant) (Eukaryotes > Animals > Insects > Hymenoptera)
Derived from the reference map by orthology, which does not show that the pathway is active here.
Class: Organismal Systems > Development and regeneration

Interactions and regulation (reference wiring, genes placed by orthology)
  Key: -> activation, -| inhibition, => induced expression, =| repressed expression, --- binding, -+- dissociation, ..> indirect effect, -/- lost interaction, ... state change.
  aos -| Egfr
  Egfr -> drk
  Sos/105255151 [SOS]/105255780 [SOS] --- drk
  Ras85D --- drk
  Ras85D -> Raf
  Raf phosphorylates Dsor1
  Dsor1 phosphorylates rl
  rl phosphorylates pnt
  rl -| aop
  pnt -| br

Genes
  Egfr (105257833): epidermal growth factor receptor isoform X1 [K04361; EC 2.7.10.1]
  drk (105251887): protein enhancer of sevenless 2B isoform X1 [K04364]
  Sos (105253382): protein son of sevenless isoform X1 [K03099]
  105255151: LOW QUALITY PROTEIN: protein son of sevenless [K03099]
  105255780: protein son of sevenless-like [K03099]
  Ras85D (105259246): GTPase HRas [K07827]
  Raf (105253402): raf homolog serine/threonine-protein kinase Raf [K04365; EC 2.7.11.1]
  Dsor1 (105255739): dual specificity mitogen-activated protein kinase kinase dSOR1 [K04368; EC 2.7.12.2]
  rl (105258670): mitogen-activated protein kinase 1 [K04371; EC 2.7.11.24]
  aop (105248356): ets DNA-binding protein pokkuri [K03211]
  pnt (105252184): ETS-like protein pointed isoform X1 [K02678]
  br (105251771): broad-complex core protein isoform X1 [K02174]
  aos (105251416): protein giant-lens [K02104]
  N (105258184): neurogenic locus Notch protein isoform X1 [K02599]
  egh (105258551): beta-1,4-mannosyltransferase egh [K02359; EC 2.4.1.-]
  brn (105250101): beta-1,3-galactosyltransferase brn [K02175; EC 2.4.1.62, 2.4.1.-]
  105258313: R3H domain-containing protein 1 isoform X1 [K02360]
  orb (105256486): cytoplasmic polyadenylation element-binding protein 1 isoform X1 [K02602]
  orb2 (105256488): cytoplasmic polyadenylation element-binding protein 2 [K02602]
  AGO3 (105251793): piwi-like protein Ago3 [K02156]
  105251881: piwi-like protein Siwi [K02156]
  105253908: piwi-like protein Siwi [K02156]
  105251340: RNA-binding protein squid isoform X1 [K03102]
  sqd (105252127): RNA-binding protein squid isoform X1 [K03102]
  105255088: RNA-binding protein squid [K03102]
  105256072: CUGBP Elav-like family member 2 isoform X1 [K02177]
  105248572: formin-2 isoform X1 [K02184]
  spir (105253022): protein spire isoform X1 [K02098]
